Pyruvate oxidation in Atopobium oral taxon 416 W9116

Genome GCF_018128285.1 (Actinomycetota); 6 of 10 orthologous groups present.

- AceF, Pyruvate/2-oxoglutarate dehydrogenase complex, dihydrolipoamide acyltransferase (E2) component (COG0508; EC 2.3.1.12): J4859_RS09285 (WP_212329293.1, 563 aa)
  N(6)-[(R)-dihydrolipoyl]-L-lysyl-[protein] + acetyl-CoA = N(6)-[(R)-S(8)-acetyldihydrolipoyl]-L-lysyl-[protein] + CoA
- PorA, Pyruvate:ferredoxin oxidoreductase or related 2-oxoacid:ferredoxin oxidoreductase, alpha subunit (COG0674; EC 1.2.7.1): J4859_RS05265 (WP_212333781.1, 1186 aa)
  2 oxidized [2Fe-2S]-[ferredoxin] + pyruvate + CoA = 2 reduced [2Fe-2S]-[ferredoxin] + acetyl-CoA + CO2 + H(+)
- PorB, Pyruvate:ferredoxin oxidoreductase or related 2-oxoacid:ferredoxin oxidoreductase, beta subunit (COG1013; EC 1.2.7.1): J4859_RS05265 (WP_212333781.1, 1186 aa)
  2 oxidized [2Fe-2S]-[ferredoxin] + pyruvate + CoA = 2 reduced [2Fe-2S]-[ferredoxin] + acetyl-CoA + CO2 + H(+)
- PorG, Pyruvate:ferredoxin oxidoreductase or related 2-oxoacid:ferredoxin oxidoreductase, gamma subunit (COG1014; EC 1.2.7.1): J4859_RS05265 (WP_212333781.1, 1186 aa), J4859_RS06155 (WP_256436864.1, 105 aa), J4859_RS16610 (WP_212331856.1, 90 aa)
  2 oxidized [2Fe-2S]-[ferredoxin] + pyruvate + CoA = 2 reduced [2Fe-2S]-[ferredoxin] + acetyl-CoA + CO2 + H(+)
- PorD, Pyruvate:ferredoxin oxidoreductase or related 2-oxoacid:ferredoxin oxidoreductase, delta subunit (COG1144; EC 1.2.7.1): J4859_RS07955 (WP_212335012.1, 425 aa)
  2 oxidized [2Fe-2S]-[ferredoxin] + pyruvate + CoA = 2 reduced [2Fe-2S]-[ferredoxin] + acetyl-CoA + CO2 + H(+)
- PflD, Pyruvate-formate lyase (COG1882; EC 2.3.1.54): J4859_RS01050 (WP_249113708.1, 790 aa), J4859_RS05360 (WP_212333841.1, 755 aa)
  formate + acetyl-CoA = pyruvate + CoA
Not found in this genome: AcoB (COG0022), AcoA (COG1071), AceE (COG2609), PDC1 (COG3961)
